L-arginine biosynthesis in Brevibacterium luteolum

Class: Amino-acid biosynthesis. Proteins placed by automatic annotation (unreviewed entries).

Sub-pathway: N(2)-acetyl-L-ornithine from L-glutamate
Step 1 of 4: amino-acid N-acetyltransferase (EC 2.3.1.1); glutamate N-acetyltransferase (EC 2.3.1.35). Genes: argJ (CJ198_11070, A0A2N6PFZ8)
  L-glutamate + acetyl-CoA = N-acetyl-L-glutamate + CoA + H(+) [RHEA:24292]
  N(2)-acetyl-L-ornithine + L-glutamate = N-acetyl-L-glutamate + L-ornithine [RHEA:15349]
Step 2 of 4: acetylglutamate kinase (EC 2.7.2.8). Genes: argB (CJ198_11075, A0A2N6PFX7)
  N-acetyl-L-glutamate + ATP = N-acetyl-L-glutamyl 5-phosphate + ADP [RHEA:14629]
Step 3 of 4: N-acetyl-gamma-glutamyl-phosphate reductase (EC 1.2.1.38). Genes: argC (CJ198_11065, A0A2N6PFW8)
  N-acetyl-L-glutamate 5-semialdehyde + phosphate + NADP(+) = N-acetyl-L-glutamyl 5-phosphate + NADPH + H(+) [RHEA:21588]

Sub-pathway: carbamoyl phosphate from bicarbonate
Step 1 of 1: carbamoyl-phosphate synthase (glutamine-hydrolyzing) (EC 6.3.5.5). Genes: carA (CJ198_02080, A0A2N6PKW7)
  hydrogencarbonate + L-glutamine + 2 ATP + H2O = carbamoyl phosphate + L-glutamate + 2 ADP + phosphate + 2 H(+) [RHEA:18633]
  L-glutamine + H2O = L-glutamate + NH4(+) [RHEA:15889]
Step 1 of 1: carbamoyl-phosphate synthase (glutamine-hydrolyzing) (EC 6.3.5.5); carbamoyl-phosphate synthase (ammonia) (EC 6.3.4.16). Genes: carB (CJ198_02075, A0A2N6PKX1)
  hydrogencarbonate + L-glutamine + 2 ATP + H2O = carbamoyl phosphate + L-glutamate + 2 ADP + phosphate + 2 H(+) [RHEA:18633]
  hydrogencarbonate + NH4(+) + 2 ATP = carbamoyl phosphate + 2 ADP + phosphate + 2 H(+) [RHEA:18029]

Sub-pathway: L-arginine from L-ornithine and carbamoyl phosphate
Step 2 of 3: argininosuccinate synthase (EC 6.3.4.5). Genes: argG (CJ198_11095, A0A2N6PFW5)
  L-citrulline + L-aspartate + ATP = 2-(N(omega)-L-arginino)succinate + AMP + diphosphate + H(+) [RHEA:10932]
Step 3 of 3: argininosuccinate lyase (EC 4.3.2.1). Genes: argH (CJ198_11100, A0A2N6PFX3)
  2-(N(omega)-L-arginino)succinate = fumarate + L-arginine [RHEA:24020]

Not placed at a step:
Other members. Genes: argR (CJ198_11090, A0A2N6PFX8)
